# Oxidative phosphorylation - Engelhardtia mirabilis
KEGG pathway pbap00190
Organism: Engelhardtia mirabilis (Prokaryotes > Bacteria > Planctomycetota > Engelhardtia)
The steps and any description are KEGG's general ones. This genome's genes are matched to them by orthology.
Only part of this genome's gene assignments is listed here.
Class: Metabolism > Energy metabolism

## Reactions
  Succinate + Quinone => Fumarate + Hydroquinone. Quinone + Succinate <=> Hydroquinone + Fumarate (R02164, EC 1.3.5.1). Catalysed by succinate dehydrogenase flavoprotein subunit: frdA (Pla133_26360); succinate dehydrogenase iron-sulfur subunit: frdB (Pla133_26370).
  Ubiquinone + NADH + H+ => Ubiquinol + NAD+. Ubiquinone + NADH + H+ + 4 H+ <=> Ubiquinol + NAD+ + 4 H+ (R11945, EC 7.1.1.2). Catalysed by NADH-quinone oxidoreductase subunit F: nqo1 (Pla133_02450).

## Other genes on the map
  ccoP2 (Pla133_18600): cytochrome c oxidase cbb3-type subunit III [K00406]
  ythA (Pla133_11760): cytochrome bd ubiquinol oxidase subunit I [K00425; EC 7.1.1.7]
  ppk (Pla133_23180): polyphosphate kinase [K00937; EC 2.7.4.1]
  atpB_1 (Pla133_03240): F-type H+-transporting ATPase subunit a [K02108]
  atpB_2 (Pla133_24270): F-type H+-transporting ATPase subunit a [K02108]
  atpE_1 (Pla133_03230): F-type H+-transporting ATPase subunit c [K02110]
  atpE_2 (Pla133_24280): F-type H+-transporting ATPase subunit c [K02110]
  atpA_1 (Pla133_03210): F-type H+/Na+-transporting ATPase subunit alpha [K02111; EC 7.1.2.2, 7.2.2.1]
  atpA_2 (Pla133_24310): F-type H+/Na+-transporting ATPase subunit alpha [K02111; EC 7.1.2.2, 7.2.2.1]
  atpD_1 (Pla133_03280): F-type H+/Na+-transporting ATPase subunit beta [K02112; EC 7.1.2.2, 7.2.2.1]
  atpD_2 (Pla133_24330): F-type H+/Na+-transporting ATPase subunit beta [K02112; EC 7.1.2.2, 7.2.2.1]
  atpH (Pla133_24300): F-type H+-transporting ATPase subunit delta [K02113]
  Pla133_03270: F0F1 ATP synthase subunit epsilon [K02114]
  atpG_1 (Pla133_03200): F-type H+-transporting ATPase subunit gamma [K02115]
  atpG_2 (Pla133_24320): F-type H+-transporting ATPase subunit gamma [K02115]
  ctaB1 (Pla133_20110): heme o synthase [K02257; EC 2.5.1.141]
  ctaA (Pla133_20100): heme a synthase [K02259; EC 1.17.99.9]
  ctaD (Pla133_13420): cytochrome c oxidase subunit I [K02274; EC 7.1.1.9]
  ctaC (Pla133_13410): cytochrome c oxidase subunit II [K02275; EC 7.1.1.9]
  ctaE_1 (Pla133_13430): cytochrome c oxidase subunit III [K02276; EC 7.1.1.9]
  ctaE_2 (Pla133_13450): cytochrome c oxidase subunit III [K02276; EC 7.1.1.9]
  Pla133_02790: Polyphosphate kinase 2 (PPK2) [K22468; EC 2.7.4.34]

## Modules complete in this genome
  Cytochrome c oxidase, prokaryotes (M00155)
  F-type ATPase, prokaryotes and chloroplasts (M00157)
